# Cytoskeleton organisation > microfilament network > actin polymerisation > Arp2/3 actin polymerization initiation complex > component Arp3

Organism: Malus domestica
Source: MapMan bin assignment (PLAZA 5.0)

Genes assigned to this bin (2):
- MD16G1106100
- MD13G1105900

Identifier: 20.2.2.1.2
Parent bin: Cytoskeleton organisation > microfilament network > actin polymerisation > Arp2/3 actin polymerization initiation complex
